Vancomycin resistance - Fictibacillus phosphorivorans
KEGG pathway fpn01502
Organism: Fictibacillus phosphorivorans (Prokaryotes > Bacteria > Bacilli > Fictibacillus)
Genes are placed on KEGG's reference pathway by orthology. The organism may not use every step.
Class: Human Diseases > Drug resistance: antimicrobial

Vancomycin (VCM) is a glycopeptide antibiotic agent that inhibits the synthesis of peptidolgycan in the production of bacterial cell walls. It is active in most Gram-positive bacteria and acts by binding to the D-Ala-D-Ala C-terminus of pentapeptide, thus blocking the addition of subunits to the peptidoglycan backbone. The resistance to VCM was first described among enterococci in the late 1980s in Europe. Subsequently, vancomycin-resistant enteococci (VRE) have been observed in many countries. The genes encoding resistance are carried on plasmids that can tranfer themselves from cell to cell and on tranponsons that can jump from plamids to the chromosome. Up to now, at least six resistance operon types are characterized, namely VanA, VanB, VanC, VanD, VanE and VanG. The VanA and VanB operons are detected on plasmids or in the chromosome, whereas the rest are found in the chromosome. In addition, Streptomyces, which is non-pathogenic, non-glycopeptide-producing actinomycete, also shows high-level resistance to VCM. In Streptomyces, novel genes (vanK and vanJ) are characterized with no counterparts found in the resistance clusters of pathogenic bacteria. The expression of vancomycin resistance pathway is induced by the VanS-VanR two component system, and D-Ala-D-Lac or D-Ala-D-Ser dipsipeptides are formed in place of D-Ala-D-Ala dipeptide. Thus, VCM cannot bind to pentadepsipeptide[D-Lac] or pentadepsipeptide[D-Ser]. The D-Ala-D-Lac variation shows high levels of resistance to VCM, especially in VanA type, wheras the D-Ala-D-Ser variation shows low levels of resistance. The modified pepidoglycan can interact with cross-linking enzymes (PBPs), thus cell wall is successfully formed.

Genes
- ABE65_013235: D-alanine--D-alanine ligase [K01921; EC 6.3.2.4]
- ABE65_001185: alanine racemase [K01775; EC 5.1.1.1]
- ABE65_008155: UDP-N-acetylmuramoylalanyl-D-glutamate--2,6-diaminopimelate ligase [K01929; EC 6.3.2.10]
- ABE65_008160: phospho-N-acetylmuramoyl-pentapeptide-transferase [K01000; EC 2.7.8.13]
- ABE65_003890: UDP-N-acetylglucosamine--N-acetylmuramyl-(pentapeptide) pyrophosphoryl-undecaprenol N-acetylglucosamine transferase [K02563; EC 2.4.1.227]
- ABE65_009180: hypothetical protein [K07260; EC 3.4.17.14]
- ABE65_004435: vancomycin resistance protein [K18346]
